Organism: Vulgatibacter incomptus DSM 27710, genome GCF_001263175.1 (Myxococcota); 13 of 15 orthologous groups of one pathway present.

- NuoB, NADH:ubiquinone oxidoreductase 20 kD subunit (chain B) or related Fe-S oxidoreductase (COG0377; EC 7.1.1.2): AKJ08_RS05260 (WP_050725100.1, 186 aa)
- NuoD, NADH:ubiquinone oxidoreductase 49 kD subunit (chain D) (COG0649; EC 7.1.1.2): AKJ08_RS05270 (WP_050725101.1, 408 aa)
- NuoK, NADH:ubiquinone oxidoreductase subunit 11 or 4L (chain K) (COG0713; EC 7.1.1.2): AKJ08_RS00245 (WP_050724232.1, 102 aa)
- NuoA, NADH:ubiquinone oxidoreductase subunit 3 (chain A) (COG0838; EC 7.1.1.2): AKJ08_RS05255 (WP_050725099.1, 101 aa)
- NuoJ, NADH:ubiquinone oxidoreductase subunit 6 (chain J) (COG0839; EC 7.1.1.2): AKJ08_RS00240 (WP_050724231.1, 173 aa)
- NuoC, NADH:ubiquinone oxidoreductase 27 kD subunit (chain C) (COG0852; EC 7.1.1.2): AKJ08_RS05265 (WP_082342732.1, 192 aa)
- NuoH, NADH:ubiquinone oxidoreductase subunit 1 (chain H) (COG1005; EC 7.1.1.2): AKJ08_RS05280 (WP_050725102.1, 471 aa)
- NuoN, NADH:ubiquinone oxidoreductase subunit 2 (chain N) (COG1007; EC 7.1.1.2): AKJ08_RS00260 (WP_050724234.1, 500 aa)
- NuoM, NADH:ubiquinone oxidoreductase subunit 4 (chain M) (COG1008; EC 7.1.1.2): AKJ08_RS00255 (WP_082342476.1, 578 aa)
- NuoL, Membrane H+-translocase/NADH:ubiquinone oxidoreductase subunit 5 (chain L)/Multisubunit Na+/H+ antiporter, MnhA subunit (COG1009; EC 7.1.1.2): AKJ08_RS00250 (WP_050724233.1, 677 aa)
- NuoG, NADH dehydrogenase/NADH:ubiquinone oxidoreductase 75 kD subunit (chain G) (COG1034; EC 7.1.1.2): AKJ08_RS05275 (WP_240475443.1, 555 aa)
- NuoF, NADH:ubiquinone oxidoreductase, NADH-binding 51 kD subunit (chain F) (COG1894; EC 7.1.1.2): AKJ08_RS00235 (WP_050724230.1, 444 aa)
- NuoE, NADH:ubiquinone oxidoreductase 24 kD subunit (chain E) (COG1905; EC 7.1.1.2): AKJ08_RS00230 (WP_050724229.1, 170 aa)
Not found in this genome: NuoI (COG1143), NDUFA12 (COG3761)

Pathway or system: NADH dehydrogenase.
